Carbapenem biosynthesis - Pseudoduganella albidiflava
KEGG pathway mali00332
Organism: Pseudoduganella albidiflava (Prokaryotes > Bacteria > Betaproteobacteria > Pseudoduganella)
Genes are placed on KEGG's reference pathway by orthology. The organism may not use every step.
Only part of this genome's gene assignments is listed here.
Class: Metabolism > Biosynthesis of other secondary metabolites

Reactions:
  L-Glutamate => L-Glutamyl 5-phosphate. ATP + L-Glutamate <=> ADP + L-Glutamyl 5-phosphate (R00239, EC 2.7.2.11). Catalysed by glutamate 5-kinase: EYF70_23080.
